Pathway: Lipoic acid metabolism - Francisella salina
KEGG pathway frt00785
Organism: Francisella salina (Prokaryotes > Bacteria > other Gammaproteobacteria > Francisella)
Genes are placed on KEGG's reference pathway by orthology. The organism may not use every step.
Class: Metabolism > Metabolism of cofactors and vitamins

## Pyruvate oxidation, pyruvate => acetyl-CoA (module M00307, complete in this genome)
1. Pyruvate + Thiamin diphosphate => 2-(alpha-Hydroxyethyl)thiamine diphosphate. Pyruvate + Thiamin diphosphate <=> 2-(alpha-Hydroxyethyl)thiamine diphosphate + CO2 (R00014, EC 1.2.4.1). Catalysed by pyruvate dehydrogenase E1 component: F7308_0782.
2. 2-(alpha-Hydroxyethyl)thiamine diphosphate + Enzyme N6-(lipoyl)lysine <=> [Dihydrolipoyllysine-residue acetyltransferase] S-acetyldihydrolipoyllysine + Thiamin diphosphate (R03270, EC 1.2.4.1). Catalysed by pyruvate dehydrogenase E1 component: F7308_0782.
3. [Dihydrolipoyllysine-residue acetyltransferase] S-acetyldihydrolipoyllysine => Acetyl-CoA + Enzyme N6-(dihydrolipoyl)lysine. Acetyl-CoA + Enzyme N6-(dihydrolipoyl)lysine <=> CoA + [Dihydrolipoyllysine-residue acetyltransferase] S-acetyldihydrolipoyllysine (R02569, EC 2.3.1.12). Catalysed by pyruvate dehydrogenase E2 component (dihydrolipoyllysine-residue acetyltransferase): F7308_0783, F7308_0784.
* Alternative to steps 1-3: Pyruvate => Acetyl-CoA. Pyruvate + CoA + NAD+ <=> Acetyl-CoA + CO2 + NADH + H+ (R00209, EC 1.2.1.104). Catalysed by pyruvate dehydrogenase E1 component: F7308_0782; dihydrolipoyl dehydrogenase: F7308_0785; pyruvate dehydrogenase E2 component (dihydrolipoyllysine-residue acetyltransferase): F7308_0783, F7308_0784.
4. Enzyme N6-(dihydrolipoyl)lysine <=> Enzyme N6-(lipoyl)lysine. Enzyme N6-(dihydrolipoyl)lysine + NAD+ <=> Enzyme N6-(lipoyl)lysine + NADH + H+ (R07618, EC 1.8.1.4). Catalysed by dihydrolipoyl dehydrogenase: F7308_0785.

## Lipoic acid biosynthesis, plants and bacteria, octanoyl-ACP => dihydrolipoyl-E2/H (module M00881, complete in this genome)
1. Octanoyl-[acp] => [Lipoyl-carrier protein E2]-N6-octanoyl-L-lysine. Octanoyl-[acp] + Lipoyl-carrier protein E2 <=> [Lipoyl-carrier protein E2]-N6-octanoyl-L-lysine + Acyl-carrier protein (R12427, EC 2.3.1.181). Catalysed by lipoyl(octanoyl) transferase: F7308_1420.
2. [Lipoyl-carrier protein E2]-N6-octanoyl-L-lysine => Enzyme N6-(dihydrolipoyl)lysine. [Lipoyl-carrier protein E2]-N6-octanoyl-L-lysine + [Fe-S] cluster scaffold protein carrying a [4Fe-4S]2+ cluster + 2 S-Adenosyl-L-methionine + 2 Reduced [2Fe-2S] ferredoxin + 8 H+ <=> Enzyme N6-(dihydrolipoyl)lysine + [Fe-S] cluster scaffold protein + 2 Hydrogen sulfide + 4 Fe2+ + 2 L-Methionine + 2 5'-Deoxyadenosine + 2 Oxidized [2Fe-2S] ferredoxin (R12423, EC 2.8.1.8). Catalysed by lipoyl synthase: F7308_1561.
3. From the substrate of step 1: Octanoyl-[acp] => [Glycine cleavage system H]-N6-octanoyl-L-lysine. Octanoyl-[acp] + Glycine cleavage system H <=> [Glycine cleavage system H]-N6-octanoyl-L-lysine + Acyl-carrier protein (R12428, EC 2.3.1.181). Catalysed by lipoyl(octanoyl) transferase: F7308_1420.
4. [Glycine cleavage system H]-N6-octanoyl-L-lysine => Dihydrolipoylprotein. [Glycine cleavage system H]-N6-octanoyl-L-lysine + [Fe-S] cluster scaffold protein carrying a [4Fe-4S]2+ cluster + 2 S-Adenosyl-L-methionine + 2 Reduced [2Fe-2S] ferredoxin + 8 H+ <=> Dihydrolipoylprotein + [Fe-S] cluster scaffold protein + 2 Hydrogen sulfide + 4 Fe2+ + 2 L-Methionine + 2 5'-Deoxyadenosine + 2 Oxidized [2Fe-2S] ferredoxin (R12424, EC 2.8.1.8). Catalysed by lipoyl synthase: F7308_1561.

## Glycine cleavage system (module M00621, complete in this genome)
1. Glycine + Lipoylprotein <=> [Protein]-S8-aminomethyldihydrolipoyllysine + CO2 (R03425, EC 1.4.4.2). Catalysed by glycine cleavage system P protein (glycine dehydrogenase) subunit 1: F7308_1830; glycine cleavage system P protein (glycine dehydrogenase) subunit 2: F7308_1829.
2. [Protein]-S8-aminomethyldihydrolipoyllysine + Tetrahydrofolate <=> Dihydrolipoylprotein + 5,10-Methylenetetrahydrofolate + Ammonia (R04125, EC 2.1.2.10). Catalysed by glycine cleavage system T protein (aminomethyltransferase): F7308_1832.
3. Dihydrolipoylprotein <=> Lipoylprotein. Dihydrolipoylprotein + NAD+ <=> Lipoylprotein + NADH + H+ (R03815, EC 1.8.1.4). Catalysed by dihydrolipoyl dehydrogenase: F7308_0785.
4. From the substrate of step 2: Glycine + Tetrahydrofolate => Ammonia + 5,10-Methylenetetrahydrofolate. Glycine + Tetrahydrofolate + NAD+ <=> 5,10-Methylenetetrahydrofolate + Ammonia + CO2 + NADH + H+ (R01221, EC 1.4.1.27). Catalysed by glycine cleavage system P protein (glycine dehydrogenase) subunit 1: F7308_1830; glycine cleavage system P protein (glycine dehydrogenase) subunit 2: F7308_1829; dihydrolipoyl dehydrogenase: F7308_0785; glycine cleavage system T protein (aminomethyltransferase): F7308_1832; glycine cleavage system H protein: F7308_1132, F7308_1831.

## Further reactions
* 2-Oxoglutarate + Thiamin diphosphate => 3-Carboxy-1-hydroxypropyl-ThPP. 2-Oxoglutarate + Thiamin diphosphate <=> 3-Carboxy-1-hydroxypropyl-ThPP + CO2 (R00621, EC 1.2.4.2). Catalysed by 2-oxoglutarate dehydrogenase E1 component: F7308_0576.
* 3-Carboxy-1-hydroxypropyl-ThPP + Enzyme N6-(lipoyl)lysine <=> [Dihydrolipoyllysine-residue succinyltransferase] S-succinyldihydrolipoyllysine + Thiamin diphosphate (R03316, EC 1.2.4.2). Catalysed by 2-oxoglutarate dehydrogenase E1 component: F7308_0576.
* [Dihydrolipoyllysine-residue succinyltransferase] S-glutaryldihydrolipoyllysine => Enzyme N6-(dihydrolipoyl)lysine + Glutaryl-CoA. Glutaryl-CoA + Enzyme N6-(dihydrolipoyl)lysine <=> CoA + [Dihydrolipoyllysine-residue succinyltransferase] S-glutaryldihydrolipoyllysine (R02571, EC 2.3.1.61). Catalysed by 2-oxoglutarate dehydrogenase E2 component (dihydrolipoamide succinyltransferase): F7308_0577.
* [Dihydrolipoyllysine-residue succinyltransferase] S-succinyldihydrolipoyllysine => Succinyl-CoA + Enzyme N6-(dihydrolipoyl)lysine. Succinyl-CoA + Enzyme N6-(dihydrolipoyl)lysine <=> CoA + [Dihydrolipoyllysine-residue succinyltransferase] S-succinyldihydrolipoyllysine (R02570, EC 2.3.1.61). Catalysed by 2-oxoglutarate dehydrogenase E2 component (dihydrolipoamide succinyltransferase): F7308_0577.
* (R)-Lipoate => Lipoyl-AMP. ATP + (R)-Lipoate <=> Diphosphate + Lipoyl-AMP (R07770, EC 6.3.1.20). Catalysed by lipoate---protein ligase: F7308_1529.
* Octanoic acid => [Lipoyl-carrier protein E2]-N6-octanoyl-L-lysine. ATP + Octanoic acid + Lipoyl-carrier protein E2 <=> [Lipoyl-carrier protein E2]-N6-octanoyl-L-lysine + AMP + Diphosphate (R12429, EC 6.3.1.20). Catalysed by lipoate---protein ligase: F7308_1529.
* (R)-Lipoate => Lipoylprotein. ATP + (R)-Lipoate + Glycine cleavage system H <=> Lipoylprotein + AMP + Diphosphate (R12433, EC 6.3.1.20). Catalysed by lipoate---protein ligase: F7308_1529.
* Dihydrolipoate => Dihydrolipoyl-AMP. ATP + Dihydrolipoate <=> Dihydrolipoyl-AMP + Diphosphate (R12434). Catalysed by lipoate---protein ligase: F7308_1529.
* (R)-Lipoate => Enzyme N6-(lipoyl)lysine. ATP + (R)-Lipoate + Lipoyl-carrier protein E2 <=> Enzyme N6-(lipoyl)lysine + AMP + Diphosphate (R12449, EC 6.3.1.20). Catalysed by lipoate---protein ligase: F7308_1529.

## Modules complete in this genome
* Glycine cleavage system (M00621)
* Pyruvate oxidation, pyruvate => acetyl-CoA (M00307)
* Lipoic acid biosynthesis, plants and bacteria, octanoyl-ACP => dihydrolipoyl-E2/H (M00881)
